Organism: Gossypium arboreum
Source: PlantGSEA

Genes (1):
- Cotton_A_08466

Gene list: PROPANOATE_METABOLISM
ko00640 Propanoate metabolism
